# Homologous recombination - Methylocystis heyeri
KEGG pathway mhey03440
Organism: Methylocystis heyeri (Prokaryotes > Bacteria > Alphaproteobacteria > Methylocystis)
Derived from the reference map by orthology, which does not show that the pathway is active here.
Only part of this genome's gene assignments is listed here.
Class: Genetic Information Processing > Replication and repair

Homologous recombination (HR) is essential for the accurate repair of DNA double-strand breaks (DSBs), potentially lethal lesions. HR takes place in the late S-G2 phase of the cell cycle and involves the generation of a single-stranded region of DNA, followed by strand invasion, formation of a Holliday junction, DNA synthesis using the intact strand as a template, branch migration and resolution. It is investigated that RecA/Rad51 family proteins play a central role. The breast cancer susceptibility protein Brca2 and the RecQ helicase BLM (Bloom syndrome mutated) are tumor suppressors that maintain genome integrity, at least in part, through HR.

Genes
- pnp (H2LOC_009660): polyribonucleotide nucleotidyltransferase [K00962; EC 2.7.7.8]
- ruvC (H2LOC_006825): crossover junction endodeoxyribonuclease RuvC [K01159; EC 3.1.21.10]
- H2LOC_006015: replicative DNA helicase [K02314; EC 5.6.2.3]
- H2LOC_018635: DNA primase [K02316; EC 2.7.7.101]
- polA (H2LOC_006415): DNA polymerase I [K02335; EC 2.7.7.7]
- dnaE (H2LOC_004205): DNA polymerase III subunit alpha [K02337; EC 2.7.7.7]
- H2LOC_015625: DNA polymerase III subunit beta [K02338; EC 2.7.7.7]
- H2LOC_020115: DNA polymerase III subunit chi [K02339; EC 2.7.7.7]
- holA (H2LOC_007505): DNA polymerase III subunit delta [K02340; EC 2.7.7.7]
- H2LOC_003660: DNA polymerase III subunit delta' [K02341; EC 2.7.7.7]
- H2LOC_003785: 3'-5' exonuclease [K02342; EC 2.7.7.7]
- dnaQ (H2LOC_016075): DNA polymerase III subunit epsilon [K02342; EC 2.7.7.7]
- H2LOC_019755: DNA polymerase III subunit gamma/tau [K02343; EC 2.7.7.7]
- ssb (H2LOC_018810): single-stranded DNA-binding protein [K03111]
- ssb (H2LOC_021195): single-stranded DNA-binding protein [K03111]
- ruvA (H2LOC_006820): Holliday junction branch migration protein RuvA [K03550]
- ruvB (H2LOC_020105): Holliday junction branch migration DNA helicase RuvB [K03551; EC 5.6.2.4]
- recA (H2LOC_001435): recombinase RecA [K03553]
- recO (H2LOC_003375): DNA repair protein RecO [K03584]
- recF (H2LOC_020525): DNA replication/repair protein RecF [K03629]
- recN (H2LOC_008150): DNA repair protein RecN [K03631]
- H2LOC_015360: RecQ family ATP-dependent DNA helicase [K03654; EC 5.6.2.4]
- recG (H2LOC_011025): ATP-dependent DNA helicase RecG [K03655; EC 5.6.2.4]
- H2LOC_006260: AAA family ATPase [K03657; EC 5.6.2.4]
- H2LOC_020955: AAA family ATPase [K03657; EC 5.6.2.4]
- H2LOC_008330: primosomal protein N' [K04066; EC 5.6.2.4]
- recR (H2LOC_019745): recombination protein RecR [K06187]
- recJ (H2LOC_003640): single-stranded-DNA-specific exonuclease RecJ [K07462; EC 3.1.-.-]
- addA (H2LOC_009680): double-strand break repair helicase AddA [K16898; EC 5.6.2.4, 3.1.-.-]
- addB (H2LOC_009685): double-strand break repair protein AddB [K16899; EC 5.6.2.4, 3.1.-.-]
